# Cucsa.102120 targets (part 1 of 4)

Organism: Cucumis sativus
Source: PlantRegMap
Method: promoter scan with the factor's binding motif, no further support

Genes with the motif in their promoter (7674):
Cucsa.000290 Cucsa.001290 Cucsa.001310 Cucsa.001350 Cucsa.001360 Cucsa.001370 Cucsa.001390 Cucsa.001400 Cucsa.001820.2 Cucsa.001840 Cucsa.002240 Cucsa.002280 Cucsa.002290 Cucsa.002300 Cucsa.002320 Cucsa.002550 Cucsa.002580 Cucsa.002630 Cucsa.002900 Cucsa.002920 Cucsa.002930 Cucsa.002950 Cucsa.002990 Cucsa.003190 Cucsa.003220
Cucsa.003230 Cucsa.003830 Cucsa.003840 Cucsa.003850 Cucsa.003860 Cucsa.003900 Cucsa.003910 Cucsa.004190 Cucsa.004200 Cucsa.004220 Cucsa.004230 Cucsa.004440 Cucsa.004470 Cucsa.004490 Cucsa.004500 Cucsa.004530 Cucsa.004660 Cucsa.004680 Cucsa.004950 Cucsa.005000 Cucsa.005060 Cucsa.005120 Cucsa.005150 Cucsa.005160 Cucsa.005230
Cucsa.005270 Cucsa.005280 Cucsa.005300 Cucsa.005310 Cucsa.005390 Cucsa.005410 Cucsa.005440 Cucsa.005470 Cucsa.005490 Cucsa.005500 Cucsa.005510 Cucsa.005530 Cucsa.005560 Cucsa.005570 Cucsa.006170 Cucsa.006200 Cucsa.006220 Cucsa.006240 Cucsa.006260 Cucsa.006280 Cucsa.006310 Cucsa.006320 Cucsa.006340 Cucsa.006940 Cucsa.006950
Cucsa.007160 Cucsa.007170 Cucsa.007210 Cucsa.007330 Cucsa.007390 Cucsa.007840 Cucsa.007850 Cucsa.008880 Cucsa.008890 Cucsa.008910 Cucsa.009180 Cucsa.009190 Cucsa.009200 Cucsa.009230 Cucsa.009280 Cucsa.010600 Cucsa.010690 Cucsa.010740 Cucsa.010760 Cucsa.010790 Cucsa.010840 Cucsa.010850 Cucsa.010860 Cucsa.010940 Cucsa.010950
Cucsa.010960 Cucsa.010970 Cucsa.010980 Cucsa.010990 Cucsa.011010 Cucsa.011020 Cucsa.011060 Cucsa.011080 Cucsa.011170 Cucsa.011220 Cucsa.011230 Cucsa.011260 Cucsa.011290 Cucsa.011300 Cucsa.011310 Cucsa.011320 Cucsa.011350 Cucsa.011370 Cucsa.011390 Cucsa.011410 Cucsa.011420 Cucsa.011450 Cucsa.011460 Cucsa.011480 Cucsa.011490
Cucsa.011520 Cucsa.011560 Cucsa.011570 Cucsa.011620 Cucsa.011690 Cucsa.011720 Cucsa.011740 Cucsa.011750 Cucsa.011790 Cucsa.011820 Cucsa.011870 Cucsa.011910 Cucsa.011980 Cucsa.012030 Cucsa.012050 Cucsa.012060 Cucsa.012070 Cucsa.012100 Cucsa.012130 Cucsa.012160 Cucsa.012180 Cucsa.012190 Cucsa.012220 Cucsa.012580 Cucsa.012590
Cucsa.012620 Cucsa.012640 Cucsa.012660 Cucsa.012670 Cucsa.012710 Cucsa.012740 Cucsa.012770 Cucsa.012820 Cucsa.012830 Cucsa.012930 Cucsa.012960 Cucsa.012980 Cucsa.012990 Cucsa.013010 Cucsa.013020 Cucsa.013030 Cucsa.013630 Cucsa.013640 Cucsa.013670 Cucsa.013870 Cucsa.013970 Cucsa.013980 Cucsa.014000 Cucsa.014030 Cucsa.014080
Cucsa.014090 Cucsa.015350 Cucsa.016350 Cucsa.016380 Cucsa.016400 Cucsa.016410 Cucsa.016420 Cucsa.016440 Cucsa.016450 Cucsa.016480 Cucsa.016510 Cucsa.016540 Cucsa.017020 Cucsa.017050 Cucsa.017270 Cucsa.017300 Cucsa.017310 Cucsa.017350 Cucsa.017410 Cucsa.017470 Cucsa.017490 Cucsa.017530 Cucsa.017750 Cucsa.017760 Cucsa.017790
Cucsa.017860 Cucsa.017930 Cucsa.018000 Cucsa.018040 Cucsa.018060 Cucsa.018090 Cucsa.018200 Cucsa.018220 Cucsa.018280 Cucsa.018290 Cucsa.018300 Cucsa.018310 Cucsa.018340 Cucsa.018370 Cucsa.018410 Cucsa.019270 Cucsa.019290 Cucsa.019310 Cucsa.019320 Cucsa.019330 Cucsa.019340 Cucsa.019350 Cucsa.019360 Cucsa.019650 Cucsa.019660
Cucsa.019870 Cucsa.020140 Cucsa.020780 Cucsa.021400 Cucsa.021410 Cucsa.021640 Cucsa.021690 Cucsa.022120 Cucsa.022190 Cucsa.022600 Cucsa.022830 Cucsa.022850 Cucsa.022930 Cucsa.023010 Cucsa.023020 Cucsa.023030 Cucsa.023230 Cucsa.023720 Cucsa.023740 Cucsa.023750 Cucsa.023960 Cucsa.023970 Cucsa.023980 Cucsa.023990 Cucsa.024010
Cucsa.024020 Cucsa.024030 Cucsa.024040 Cucsa.024060 Cucsa.024070 Cucsa.024080 Cucsa.024100 Cucsa.024110 Cucsa.024120 Cucsa.025130 Cucsa.025170 Cucsa.025190 Cucsa.025200 Cucsa.025220 Cucsa.025240 Cucsa.025260 Cucsa.025270 Cucsa.025320 Cucsa.025340 Cucsa.025350 Cucsa.025360 Cucsa.025370 Cucsa.025380 Cucsa.025390 Cucsa.026020
Cucsa.026240 Cucsa.026480 Cucsa.026490 Cucsa.026500 Cucsa.026550 Cucsa.026570 Cucsa.026610 Cucsa.026620 Cucsa.026850 Cucsa.027320 Cucsa.027330 Cucsa.027370 Cucsa.027420 Cucsa.027460 Cucsa.027520 Cucsa.027540 Cucsa.027570 Cucsa.027600 Cucsa.027620 Cucsa.027630 Cucsa.027790 Cucsa.029190 Cucsa.029400 Cucsa.029420 Cucsa.029430
Cucsa.029510 Cucsa.029530 Cucsa.029540 Cucsa.029580 Cucsa.029840 Cucsa.029890 Cucsa.029910 Cucsa.029920 Cucsa.030590 Cucsa.031230 Cucsa.031250 Cucsa.031270 Cucsa.031320 Cucsa.031330 Cucsa.031380 Cucsa.031390 Cucsa.031480 Cucsa.031490 Cucsa.031500 Cucsa.031520 Cucsa.031550 Cucsa.031610 Cucsa.031680 Cucsa.031740 Cucsa.031760
Cucsa.031820 Cucsa.031830 Cucsa.031910 Cucsa.031920 Cucsa.031940 Cucsa.031950 Cucsa.031960 Cucsa.032000 Cucsa.032030 Cucsa.032040 Cucsa.032050 Cucsa.032080 Cucsa.032100 Cucsa.032130 Cucsa.032140 Cucsa.032150 Cucsa.032190 Cucsa.032210 Cucsa.032220 Cucsa.032230 Cucsa.032240 Cucsa.032250 Cucsa.032260 Cucsa.032270 Cucsa.032330
Cucsa.032370 Cucsa.032390 Cucsa.032400 Cucsa.032430 Cucsa.032440 Cucsa.032460 Cucsa.032480 Cucsa.032490 Cucsa.032510 Cucsa.032540 Cucsa.032560 Cucsa.032570 Cucsa.032670 Cucsa.032690 Cucsa.032790 Cucsa.032800 Cucsa.032820 Cucsa.032830 Cucsa.032890 Cucsa.032920 Cucsa.032950 Cucsa.033050 Cucsa.033070 Cucsa.033080 Cucsa.033090
Cucsa.033110 Cucsa.033130 Cucsa.033140 Cucsa.033170 Cucsa.033190 Cucsa.033600 Cucsa.033610 Cucsa.033640 Cucsa.033660 Cucsa.033700 Cucsa.033720 Cucsa.033740 Cucsa.033750 Cucsa.033780 Cucsa.033800 Cucsa.033830 Cucsa.033910 Cucsa.033930 Cucsa.033950 Cucsa.034370 Cucsa.034390 Cucsa.034440 Cucsa.034480 Cucsa.034500 Cucsa.034510
Cucsa.034540 Cucsa.034620 Cucsa.034660 Cucsa.034690 Cucsa.034710 Cucsa.034720 Cucsa.034770 Cucsa.034790 Cucsa.034810 Cucsa.034840 Cucsa.035260 Cucsa.035660 Cucsa.036090 Cucsa.036100 Cucsa.036110 Cucsa.036140 Cucsa.036150 Cucsa.036170 Cucsa.036190 Cucsa.036620 Cucsa.036820 Cucsa.037020 Cucsa.037060 Cucsa.037160 Cucsa.037180
Cucsa.037200 Cucsa.038010 Cucsa.038040 Cucsa.038050 Cucsa.038070 Cucsa.038100 Cucsa.038520 Cucsa.038530 Cucsa.038760 Cucsa.038790 Cucsa.038800 Cucsa.038840 Cucsa.038850 Cucsa.039510 Cucsa.040110 Cucsa.040120 Cucsa.040330 Cucsa.040390 Cucsa.040600 Cucsa.040620 Cucsa.040640 Cucsa.040650 Cucsa.041280 Cucsa.041480 Cucsa.041490
Cucsa.041520 Cucsa.041570 Cucsa.041580 Cucsa.041610 Cucsa.041620 Cucsa.041660 Cucsa.041670 Cucsa.041680 Cucsa.041700 Cucsa.041730 Cucsa.041750 Cucsa.041760 Cucsa.041770 Cucsa.041780 Cucsa.041810 Cucsa.041840 Cucsa.041860 Cucsa.041880 Cucsa.041890 Cucsa.041920 Cucsa.041950 Cucsa.041960 Cucsa.042010 Cucsa.042050 Cucsa.042060
Cucsa.042070 Cucsa.042100 Cucsa.042110 Cucsa.042210 Cucsa.042290 Cucsa.042300 Cucsa.042320 Cucsa.042360 Cucsa.042370 Cucsa.042400 Cucsa.042420 Cucsa.042430 Cucsa.042470 Cucsa.042520 Cucsa.042580 Cucsa.042600 Cucsa.042680 Cucsa.042690 Cucsa.042760 Cucsa.042770 Cucsa.042790 Cucsa.043040 Cucsa.043090 Cucsa.043110 Cucsa.043150
Cucsa.043180 Cucsa.043240 Cucsa.043250 Cucsa.043300 Cucsa.043310 Cucsa.043340 Cucsa.043350 Cucsa.043400 Cucsa.043450 Cucsa.043510 Cucsa.043520 Cucsa.043530 Cucsa.043570 Cucsa.043580 Cucsa.043590 Cucsa.043610 Cucsa.043620 Cucsa.043650 Cucsa.043680 Cucsa.043700 Cucsa.043710 Cucsa.043720 Cucsa.043730 Cucsa.043760 Cucsa.043780
Cucsa.043810 Cucsa.043850 Cucsa.043860 Cucsa.043880 Cucsa.043900 Cucsa.043910 Cucsa.044050 Cucsa.044090 Cucsa.044140 Cucsa.044150 Cucsa.044180 Cucsa.044200 Cucsa.044250 Cucsa.044300 Cucsa.044420 Cucsa.044450 Cucsa.044490 Cucsa.044530 Cucsa.044540 Cucsa.044550 Cucsa.044580 Cucsa.044600 Cucsa.044620 Cucsa.044630 Cucsa.044660
Cucsa.044680 Cucsa.044720 Cucsa.044760 Cucsa.044800 Cucsa.044820 Cucsa.044840 Cucsa.044850 Cucsa.044880 Cucsa.044920 Cucsa.045020 Cucsa.045040 Cucsa.045050 Cucsa.045070 Cucsa.045090 Cucsa.045160 Cucsa.045210 Cucsa.045220 Cucsa.045250 Cucsa.045260 Cucsa.045270 Cucsa.045320 Cucsa.045360 Cucsa.045390 Cucsa.045400 Cucsa.045410
Cucsa.045460 Cucsa.045470 Cucsa.045540 Cucsa.045570 Cucsa.045630 Cucsa.045640 Cucsa.045670 Cucsa.045680 Cucsa.045700 Cucsa.045720 Cucsa.045730 Cucsa.045740 Cucsa.045760 Cucsa.045770 Cucsa.045790 Cucsa.045800 Cucsa.045820 Cucsa.045830 Cucsa.045840 Cucsa.045850 Cucsa.045860 Cucsa.045900 Cucsa.045910 Cucsa.045960 Cucsa.045970
Cucsa.045980 Cucsa.045990 Cucsa.046010 Cucsa.046030 Cucsa.046040 Cucsa.046090 Cucsa.046150 Cucsa.046190 Cucsa.046220 Cucsa.046240 Cucsa.046280 Cucsa.046290 Cucsa.046300 Cucsa.046310 Cucsa.046320 Cucsa.046340 Cucsa.046350 Cucsa.046370 Cucsa.046410 Cucsa.046420 Cucsa.046480 Cucsa.046490 Cucsa.046570 Cucsa.046580 Cucsa.046640
Cucsa.046650 Cucsa.046700 Cucsa.046730 Cucsa.046740 Cucsa.046810 Cucsa.046850 Cucsa.046860 Cucsa.046940 Cucsa.046950 Cucsa.046960 Cucsa.046970 Cucsa.046980 Cucsa.046990 Cucsa.047030 Cucsa.047040 Cucsa.047050 Cucsa.047070 Cucsa.047080 Cucsa.047090 Cucsa.047100 Cucsa.047130 Cucsa.047140 Cucsa.047150 Cucsa.047170 Cucsa.047180
Cucsa.047190 Cucsa.047210 Cucsa.047230 Cucsa.047280 Cucsa.047300 Cucsa.047380 Cucsa.047390 Cucsa.047410 Cucsa.047430 Cucsa.047460 Cucsa.047470 Cucsa.047500 Cucsa.047510 Cucsa.047530 Cucsa.047570 Cucsa.047640 Cucsa.047670 Cucsa.047690 Cucsa.047700 Cucsa.047720.1 Cucsa.047720.2 Cucsa.047750 Cucsa.047760 Cucsa.047780 Cucsa.047790
Cucsa.047800 Cucsa.047840 Cucsa.047850 Cucsa.047860 Cucsa.047870 Cucsa.047880 Cucsa.047940 Cucsa.047950 Cucsa.047970 Cucsa.047990 Cucsa.048020 Cucsa.048030 Cucsa.048090 Cucsa.048170 Cucsa.048190 Cucsa.048220 Cucsa.048230 Cucsa.048240 Cucsa.048260 Cucsa.048280 Cucsa.048370 Cucsa.048400 Cucsa.048410 Cucsa.048420 Cucsa.048430
Cucsa.048500 Cucsa.048520 Cucsa.048540 Cucsa.048550 Cucsa.048570 Cucsa.048580 Cucsa.048600 Cucsa.048620 Cucsa.048640 Cucsa.048660 Cucsa.048690 Cucsa.048710 Cucsa.048720 Cucsa.048780 Cucsa.048790 Cucsa.048810 Cucsa.048850 Cucsa.048890 Cucsa.048930 Cucsa.048940 Cucsa.049020 Cucsa.049030 Cucsa.049050 Cucsa.049520 Cucsa.049540
Cucsa.049560 Cucsa.049610 Cucsa.049620 Cucsa.049630 Cucsa.049910 Cucsa.049990 Cucsa.050000 Cucsa.050020 Cucsa.050050 Cucsa.050070 Cucsa.050090 Cucsa.050100 Cucsa.050160 Cucsa.050170 Cucsa.050200 Cucsa.050210 Cucsa.050220 Cucsa.050240 Cucsa.050250 Cucsa.050260 Cucsa.050470 Cucsa.050490 Cucsa.050500 Cucsa.050510 Cucsa.050560
Cucsa.050800 Cucsa.050830 Cucsa.050870 Cucsa.050880 Cucsa.050890 Cucsa.050920 Cucsa.050950 Cucsa.050970 Cucsa.050990 Cucsa.051050 Cucsa.051100 Cucsa.051220 Cucsa.051230 Cucsa.051270 Cucsa.051290 Cucsa.051300 Cucsa.051320 Cucsa.051350 Cucsa.051370 Cucsa.051380 Cucsa.051640 Cucsa.052150 Cucsa.052350 Cucsa.052630 Cucsa.052640
Cucsa.052650 Cucsa.052660 Cucsa.052670 Cucsa.052690 Cucsa.052720 Cucsa.052750 Cucsa.052760 Cucsa.052780 Cucsa.052790 Cucsa.052800 Cucsa.052820 Cucsa.052870 Cucsa.053070 Cucsa.053310 Cucsa.053330 Cucsa.053360 Cucsa.053390 Cucsa.053440 Cucsa.053450 Cucsa.053460 Cucsa.053480 Cucsa.053490 Cucsa.053520 Cucsa.053530 Cucsa.053540
Cucsa.053550 Cucsa.053570 Cucsa.053580 Cucsa.053620 Cucsa.053640 Cucsa.053650 Cucsa.053690 Cucsa.053890 Cucsa.053910 Cucsa.053920 Cucsa.053930 Cucsa.053940 Cucsa.053950 Cucsa.053980 Cucsa.054000 Cucsa.054010 Cucsa.054040 Cucsa.054050 Cucsa.054090 Cucsa.054100 Cucsa.054160 Cucsa.054200 Cucsa.054210 Cucsa.054220 Cucsa.054230
Cucsa.054250 Cucsa.054260 Cucsa.054270 Cucsa.054480 Cucsa.054490 Cucsa.054500 Cucsa.054510 Cucsa.054530 Cucsa.054540 Cucsa.054550 Cucsa.054570 Cucsa.054590 Cucsa.054600 Cucsa.054610 Cucsa.054630 Cucsa.054670 Cucsa.054690 Cucsa.054900 Cucsa.055310 Cucsa.055330 Cucsa.055340 Cucsa.055380 Cucsa.055400 Cucsa.055410 Cucsa.055420
Cucsa.055620 Cucsa.055860 Cucsa.055880 Cucsa.055890 Cucsa.055900 Cucsa.055920 Cucsa.056000 Cucsa.056030 Cucsa.056040 Cucsa.056090 Cucsa.056100 Cucsa.056140 Cucsa.056150 Cucsa.056170 Cucsa.056250 Cucsa.056260 Cucsa.056280 Cucsa.056300 Cucsa.056310 Cucsa.056520 Cucsa.056570 Cucsa.056580 Cucsa.057590 Cucsa.057600 Cucsa.057700
Cucsa.057720 Cucsa.057750 Cucsa.057830 Cucsa.057850 Cucsa.057870 Cucsa.057920 Cucsa.057970 Cucsa.057990 Cucsa.058090 Cucsa.058100 Cucsa.058150 Cucsa.058230 Cucsa.058250 Cucsa.058310 Cucsa.058320 Cucsa.058410 Cucsa.058420 Cucsa.058470 Cucsa.058500 Cucsa.058520 Cucsa.058670 Cucsa.058700 Cucsa.058740 Cucsa.058760 Cucsa.058830
Cucsa.058860 Cucsa.058870 Cucsa.058890 Cucsa.058930 Cucsa.058940 Cucsa.059050 Cucsa.059060 Cucsa.059070 Cucsa.059080 Cucsa.059100 Cucsa.059110 Cucsa.059140 Cucsa.059560 Cucsa.059570 Cucsa.059580 Cucsa.059600 Cucsa.059610 Cucsa.059690 Cucsa.059750 Cucsa.059760 Cucsa.059770 Cucsa.059780 Cucsa.059790 Cucsa.059800 Cucsa.059810
Cucsa.059830 Cucsa.059890 Cucsa.059900 Cucsa.059910 Cucsa.059980 Cucsa.060010 Cucsa.060050 Cucsa.060080 Cucsa.060530 Cucsa.060550 Cucsa.060590 Cucsa.060630 Cucsa.060650 Cucsa.060660 Cucsa.060860 Cucsa.061520 Cucsa.061540 Cucsa.061580 Cucsa.061590 Cucsa.061620 Cucsa.061640 Cucsa.061650 Cucsa.061660 Cucsa.061680 Cucsa.061700
Cucsa.061970 Cucsa.061980 Cucsa.062000 Cucsa.062010 Cucsa.062020 Cucsa.062320 Cucsa.062330 Cucsa.062730 Cucsa.062940 Cucsa.063140 Cucsa.063180 Cucsa.063190 Cucsa.063200 Cucsa.063220 Cucsa.063230 Cucsa.063430 Cucsa.063660 Cucsa.063690 Cucsa.063730 Cucsa.063740 Cucsa.063750 Cucsa.064390 Cucsa.064420 Cucsa.064820 Cucsa.065020
Cucsa.065220 Cucsa.065250 Cucsa.065270 Cucsa.065280 Cucsa.065290 Cucsa.065300 Cucsa.065310 Cucsa.065320 Cucsa.065330 Cucsa.065350 Cucsa.065390 Cucsa.065400 Cucsa.065410 Cucsa.065420 Cucsa.065430 Cucsa.065440 Cucsa.065460 Cucsa.065530 Cucsa.065540 Cucsa.065580 Cucsa.065620 Cucsa.065660 Cucsa.065680 Cucsa.065710 Cucsa.065750
Cucsa.065760 Cucsa.065860 Cucsa.065880 Cucsa.065920 Cucsa.065940 Cucsa.065990 Cucsa.066010 Cucsa.066080 Cucsa.066090 Cucsa.066100 Cucsa.066120 Cucsa.066140 Cucsa.066150 Cucsa.066200 Cucsa.066230 Cucsa.066320 Cucsa.066330 Cucsa.066350 Cucsa.066390 Cucsa.066400 Cucsa.066420 Cucsa.066440 Cucsa.066470 Cucsa.066490 Cucsa.066510
Cucsa.066520 Cucsa.066550 Cucsa.066570 Cucsa.066590 Cucsa.066600 Cucsa.066660 Cucsa.066670 Cucsa.066710 Cucsa.066730 Cucsa.066740 Cucsa.066770 Cucsa.066780 Cucsa.066820 Cucsa.066830 Cucsa.066850 Cucsa.066880 Cucsa.066890 Cucsa.066930 Cucsa.066950 Cucsa.067000 Cucsa.067020 Cucsa.067030 Cucsa.067100 Cucsa.067160 Cucsa.067200
Cucsa.067270 Cucsa.067300 Cucsa.067340 Cucsa.067550 Cucsa.067560 Cucsa.067590 Cucsa.067670 Cucsa.068290 Cucsa.068310 Cucsa.068340 Cucsa.068360 Cucsa.068490 Cucsa.068510 Cucsa.068910 Cucsa.069120 Cucsa.069160 Cucsa.069200 Cucsa.069210 Cucsa.069220 Cucsa.069360 Cucsa.069410 Cucsa.069470 Cucsa.069710 Cucsa.069720 Cucsa.069730
Cucsa.069780 Cucsa.069790 Cucsa.069810 Cucsa.069840 Cucsa.070040 Cucsa.070640 Cucsa.070840 Cucsa.070850 Cucsa.071070 Cucsa.071470 Cucsa.071940 Cucsa.072570 Cucsa.072580 Cucsa.072630 Cucsa.072650 Cucsa.072670 Cucsa.072690 Cucsa.072720 Cucsa.072740 Cucsa.072750 Cucsa.072760 Cucsa.072770 Cucsa.072780 Cucsa.072850 Cucsa.072900
Cucsa.072910 Cucsa.072920 Cucsa.072940 Cucsa.072950 Cucsa.072970 Cucsa.073010 Cucsa.073070 Cucsa.073090 Cucsa.073120 Cucsa.073130 Cucsa.073140 Cucsa.073160 Cucsa.073180 Cucsa.073190 Cucsa.073260 Cucsa.073280 Cucsa.073290 Cucsa.073300 Cucsa.073310 Cucsa.073340 Cucsa.073350 Cucsa.073360 Cucsa.073970 Cucsa.074210 Cucsa.074220
Cucsa.074310 Cucsa.074330 Cucsa.074350 Cucsa.074380 Cucsa.074420 Cucsa.074440 Cucsa.074460 Cucsa.074490 Cucsa.074500 Cucsa.074510 Cucsa.074520 Cucsa.074580 Cucsa.074610 Cucsa.074640 Cucsa.074670 Cucsa.074680 Cucsa.074690 Cucsa.074760 Cucsa.074770 Cucsa.074830 Cucsa.074850 Cucsa.075260 Cucsa.075280 Cucsa.075300 Cucsa.075320
Cucsa.075360 Cucsa.075370 Cucsa.075380 Cucsa.075390 Cucsa.075400 Cucsa.075430 Cucsa.075460 Cucsa.075470 Cucsa.075500 Cucsa.075580 Cucsa.075590 Cucsa.075600 Cucsa.075630 Cucsa.075650 Cucsa.075680 Cucsa.075710 Cucsa.075720 Cucsa.075760 Cucsa.075820 Cucsa.075840 Cucsa.075910 Cucsa.075950 Cucsa.076000 Cucsa.076010 Cucsa.076020
Cucsa.076120 Cucsa.076140 Cucsa.076150 Cucsa.076160 Cucsa.076220 Cucsa.076270 Cucsa.076300 Cucsa.076370 Cucsa.076420 Cucsa.076450 Cucsa.076470 Cucsa.076480 Cucsa.076520 Cucsa.076530 Cucsa.076970 Cucsa.076990 Cucsa.077000 Cucsa.077100 Cucsa.077110 Cucsa.077120 Cucsa.077130 Cucsa.077140 Cucsa.077150 Cucsa.077170 Cucsa.077180
Cucsa.077190 Cucsa.077200 Cucsa.077240 Cucsa.077250 Cucsa.077270 Cucsa.077360 Cucsa.077390 Cucsa.077400 Cucsa.077410 Cucsa.077440 Cucsa.077480 Cucsa.077490 Cucsa.077500 Cucsa.077550 Cucsa.077580 Cucsa.077590 Cucsa.077620 Cucsa.077660 Cucsa.077690 Cucsa.077910 Cucsa.077970 Cucsa.078000 Cucsa.078010 Cucsa.078030 Cucsa.078070
Cucsa.078170 Cucsa.078170.2 Cucsa.078180 Cucsa.078240 Cucsa.078270 Cucsa.078300 Cucsa.078330 Cucsa.078340 Cucsa.078350 Cucsa.078380 Cucsa.078390 Cucsa.078400 Cucsa.078410 Cucsa.078450 Cucsa.078460 Cucsa.078480 Cucsa.078500 Cucsa.078510 Cucsa.078520 Cucsa.078530 Cucsa.078670 Cucsa.078690 Cucsa.078700 Cucsa.078710 Cucsa.078720
Cucsa.078740 Cucsa.078750 Cucsa.078760 Cucsa.078770 Cucsa.078800 Cucsa.078810 Cucsa.078920 Cucsa.078940 Cucsa.078960 Cucsa.078980 Cucsa.078990 Cucsa.079010 Cucsa.079070 Cucsa.079150 Cucsa.079160 Cucsa.079190 Cucsa.079200 Cucsa.079290 Cucsa.079350 Cucsa.079360 Cucsa.079400 Cucsa.079410 Cucsa.079480 Cucsa.079510 Cucsa.079560
Cucsa.079600 Cucsa.079660 Cucsa.079730 Cucsa.079740 Cucsa.079760 Cucsa.079780 Cucsa.079790 Cucsa.079800 Cucsa.079830 Cucsa.079860 Cucsa.079900 Cucsa.081150 Cucsa.081170 Cucsa.081190 Cucsa.081210 Cucsa.081250 Cucsa.081290 Cucsa.081320 Cucsa.081970 Cucsa.082180 Cucsa.082210 Cucsa.082250 Cucsa.082270 Cucsa.082670 Cucsa.083070
Cucsa.083080 Cucsa.083100 Cucsa.083110 Cucsa.083130 Cucsa.083140 Cucsa.083190 Cucsa.083220 Cucsa.083230 Cucsa.083260 Cucsa.083330 Cucsa.083340 Cucsa.083390 Cucsa.083480 Cucsa.083500 Cucsa.083550 Cucsa.083560 Cucsa.083580 Cucsa.083590 Cucsa.083610 Cucsa.083670 Cucsa.083680 Cucsa.083700 Cucsa.083710 Cucsa.083770 Cucsa.083810
Cucsa.083830 Cucsa.083860 Cucsa.083940 Cucsa.083960 Cucsa.084000 Cucsa.084200 Cucsa.084220 Cucsa.084240 Cucsa.084250 Cucsa.084280 Cucsa.084300 Cucsa.084360 Cucsa.084380 Cucsa.084390 Cucsa.084430 Cucsa.084490 Cucsa.084500 Cucsa.084510 Cucsa.084530 Cucsa.084540 Cucsa.084590 Cucsa.084600 Cucsa.084610 Cucsa.084640 Cucsa.084710
Cucsa.084720 Cucsa.084760 Cucsa.084780 Cucsa.084790 Cucsa.084810 Cucsa.084830 Cucsa.084850 Cucsa.084870 Cucsa.084880 Cucsa.084900 Cucsa.085190 Cucsa.085210 Cucsa.085220 Cucsa.085230 Cucsa.085270 Cucsa.085280 Cucsa.085300 Cucsa.085520 Cucsa.085550 Cucsa.085630 Cucsa.085730 Cucsa.085750 Cucsa.085790 Cucsa.085800 Cucsa.085890
Cucsa.085980 Cucsa.086020 Cucsa.086030 Cucsa.086040 Cucsa.086070 Cucsa.086080 Cucsa.086110 Cucsa.086120 Cucsa.086170 Cucsa.086200 Cucsa.086220 Cucsa.086270 Cucsa.086360 Cucsa.086380 Cucsa.086400 Cucsa.086640 Cucsa.086660 Cucsa.086670 Cucsa.086680 Cucsa.086690 Cucsa.086750 Cucsa.086760 Cucsa.086770 Cucsa.086820 Cucsa.086830
Cucsa.086840 Cucsa.086850 Cucsa.086940 Cucsa.086970 Cucsa.086980 Cucsa.087040 Cucsa.087450 Cucsa.087530 Cucsa.087560 Cucsa.087600 Cucsa.087610 Cucsa.087630 Cucsa.087660 Cucsa.087680 Cucsa.087700 Cucsa.087810 Cucsa.087820 Cucsa.087870 Cucsa.087890 Cucsa.087910 Cucsa.087930 Cucsa.087940 Cucsa.087950 Cucsa.087960 Cucsa.088030
Cucsa.088040 Cucsa.088130 Cucsa.088150 Cucsa.088160 Cucsa.088170 Cucsa.088180 Cucsa.088240 Cucsa.088270 Cucsa.088280 Cucsa.088290 Cucsa.088320 Cucsa.088360 Cucsa.088370 Cucsa.088380 Cucsa.088390 Cucsa.088400 Cucsa.088430 Cucsa.088480 Cucsa.088520 Cucsa.088530 Cucsa.088560 Cucsa.088570 Cucsa.088580 Cucsa.088620 Cucsa.088650
Cucsa.088660 Cucsa.088930 Cucsa.089000 Cucsa.089010 Cucsa.089020 Cucsa.089030 Cucsa.089040 Cucsa.089080 Cucsa.089100 Cucsa.089150 Cucsa.089160 Cucsa.089170 Cucsa.089190 Cucsa.089200 Cucsa.089230 Cucsa.089260 Cucsa.089280 Cucsa.089290 Cucsa.089330 Cucsa.089430 Cucsa.089460 Cucsa.089480 Cucsa.089510 Cucsa.089520 Cucsa.089530
Cucsa.089550 Cucsa.089570 Cucsa.089620 Cucsa.089680 Cucsa.089700 Cucsa.089720 Cucsa.089730 Cucsa.089800 Cucsa.089810 Cucsa.089820 Cucsa.089830 Cucsa.089850 Cucsa.089890 Cucsa.089900 Cucsa.089970 Cucsa.090000 Cucsa.090030 Cucsa.090070 Cucsa.090090 Cucsa.090120 Cucsa.090130 Cucsa.090150 Cucsa.090190 Cucsa.090200 Cucsa.090210
Cucsa.090240 Cucsa.090290 Cucsa.090300 Cucsa.090340 Cucsa.090410 Cucsa.090460 Cucsa.090470 Cucsa.090550 Cucsa.090630 Cucsa.090640 Cucsa.090650 Cucsa.090670 Cucsa.090700 Cucsa.090770 Cucsa.090800 Cucsa.090820 Cucsa.090840 Cucsa.090850 Cucsa.090860 Cucsa.090870 Cucsa.090900 Cucsa.090950 Cucsa.090960 Cucsa.090990 Cucsa.091000
Cucsa.091010 Cucsa.091040 Cucsa.091050 Cucsa.091060 Cucsa.091170 Cucsa.091180 Cucsa.091190 Cucsa.091220 Cucsa.091230 Cucsa.091260 Cucsa.091270 Cucsa.091280 Cucsa.091290 Cucsa.091350 Cucsa.091450 Cucsa.091460 Cucsa.091480 Cucsa.091490 Cucsa.091540 Cucsa.091560 Cucsa.091590 Cucsa.091640 Cucsa.091650 Cucsa.091670 Cucsa.091740
Cucsa.091770 Cucsa.091800 Cucsa.091860 Cucsa.091900 Cucsa.092100 Cucsa.092160 Cucsa.092170 Cucsa.092200 Cucsa.092210 Cucsa.092230 Cucsa.092250 Cucsa.092290 Cucsa.092350 Cucsa.092420 Cucsa.092470 Cucsa.092480 Cucsa.092540 Cucsa.092550 Cucsa.093370 Cucsa.093430.1 Cucsa.093450 Cucsa.093460 Cucsa.093660 Cucsa.093670 Cucsa.093680
Cucsa.093690 Cucsa.093730 Cucsa.093740 Cucsa.093780 Cucsa.093790 Cucsa.093820 Cucsa.093920 Cucsa.093930 Cucsa.093950 Cucsa.093970 Cucsa.094030 Cucsa.094050 Cucsa.094110 Cucsa.094130 Cucsa.094190 Cucsa.094230 Cucsa.094240 Cucsa.094250 Cucsa.094260 Cucsa.094280 Cucsa.094330 Cucsa.094340 Cucsa.094350 Cucsa.094360 Cucsa.094450
Cucsa.094520 Cucsa.094540 Cucsa.094590 Cucsa.094630 Cucsa.094670 Cucsa.094690 Cucsa.094710 Cucsa.094720 Cucsa.094740 Cucsa.094760 Cucsa.094770 Cucsa.094780 Cucsa.094990 Cucsa.095010 Cucsa.095020 Cucsa.095030 Cucsa.095040 Cucsa.095060 Cucsa.095070 Cucsa.095080 Cucsa.095090 Cucsa.095120 Cucsa.095130 Cucsa.095190 Cucsa.095200
Cucsa.095220 Cucsa.095250 Cucsa.095280 Cucsa.095290 Cucsa.095300 Cucsa.095310 Cucsa.095320 Cucsa.095350 Cucsa.095370 Cucsa.095390 Cucsa.095410 Cucsa.095450 Cucsa.095490 Cucsa.095530 Cucsa.095550 Cucsa.095560 Cucsa.095660 Cucsa.095680 Cucsa.095690 Cucsa.095720 Cucsa.095730 Cucsa.095750 Cucsa.095760 Cucsa.095780 Cucsa.095830
Cucsa.095850 Cucsa.095860 Cucsa.095880 Cucsa.095900 Cucsa.095960 Cucsa.095970 Cucsa.096010 Cucsa.096020 Cucsa.096060 Cucsa.096100 Cucsa.096110 Cucsa.096120 Cucsa.096130 Cucsa.096150 Cucsa.096160 Cucsa.096180 Cucsa.096210 Cucsa.096220 Cucsa.096230 Cucsa.096250 Cucsa.096260 Cucsa.096280 Cucsa.096350 Cucsa.096360 Cucsa.096370
Cucsa.096380 Cucsa.096390 Cucsa.096530 Cucsa.096540 Cucsa.096550 Cucsa.096580 Cucsa.096610 Cucsa.096620 Cucsa.096640 Cucsa.096660 Cucsa.096690 Cucsa.096700 Cucsa.096720 Cucsa.096730 Cucsa.096740 Cucsa.096770 Cucsa.096780 Cucsa.096790 Cucsa.096840 Cucsa.096850 Cucsa.096860 Cucsa.096870 Cucsa.096890 Cucsa.096900 Cucsa.096910
Cucsa.096930 Cucsa.096940 Cucsa.096950 Cucsa.096960 Cucsa.096970 Cucsa.097030 Cucsa.097050 Cucsa.097080 Cucsa.097090 Cucsa.097140 Cucsa.097160 Cucsa.097170 Cucsa.097180 Cucsa.097190 Cucsa.097220 Cucsa.097240 Cucsa.097260 Cucsa.097270 Cucsa.097290 Cucsa.097310 Cucsa.097320 Cucsa.097330 Cucsa.097350 Cucsa.097370 Cucsa.097380
Cucsa.097420 Cucsa.097430 Cucsa.097440 Cucsa.097470 Cucsa.097490 Cucsa.097500 Cucsa.097520 Cucsa.097530 Cucsa.097770 Cucsa.097780 Cucsa.097850 Cucsa.097870 Cucsa.097880 Cucsa.097930 Cucsa.097950 Cucsa.097990 Cucsa.098000 Cucsa.098010 Cucsa.098030 Cucsa.098060 Cucsa.098070 Cucsa.098080 Cucsa.098090 Cucsa.098100 Cucsa.098110
Cucsa.098130 Cucsa.098170 Cucsa.098210 Cucsa.098230 Cucsa.098260 Cucsa.098300 Cucsa.098310 Cucsa.098340 Cucsa.098350 Cucsa.098360 Cucsa.098370 Cucsa.098380 Cucsa.098390 Cucsa.098410 Cucsa.098420 Cucsa.098430 Cucsa.098440 Cucsa.098510 Cucsa.098530 Cucsa.098630 Cucsa.098650 Cucsa.098670 Cucsa.098700 Cucsa.098800 Cucsa.098810
Cucsa.098820 Cucsa.098840 Cucsa.098860 Cucsa.098880 Cucsa.098900 Cucsa.098920 Cucsa.099230 Cucsa.099240 Cucsa.099250 Cucsa.099270 Cucsa.099280 Cucsa.099330 Cucsa.099340 Cucsa.099350 Cucsa.099370 Cucsa.099390 Cucsa.099430 Cucsa.099540 Cucsa.099560 Cucsa.099570 Cucsa.099620 Cucsa.099690 Cucsa.099700 Cucsa.099760 Cucsa.099780
Cucsa.099800 Cucsa.099840 Cucsa.099880 Cucsa.099890 Cucsa.099910 Cucsa.099930 Cucsa.099950 Cucsa.099960 Cucsa.099990 Cucsa.100020 Cucsa.100060 Cucsa.100080 Cucsa.100090 Cucsa.100130 Cucsa.100140 Cucsa.100150 Cucsa.100160 Cucsa.100170 Cucsa.100220 Cucsa.100250 Cucsa.100270 Cucsa.100330 Cucsa.100350 Cucsa.100370 Cucsa.100380
Cucsa.100390 Cucsa.100490 Cucsa.100530 Cucsa.100730 Cucsa.100790 Cucsa.100890 Cucsa.100910 Cucsa.100920 Cucsa.101020 Cucsa.101030 Cucsa.101130 Cucsa.101150 Cucsa.101160 Cucsa.101170 Cucsa.101210 Cucsa.101280 Cucsa.101390 Cucsa.101450 Cucsa.101480 Cucsa.101490 Cucsa.101520 Cucsa.101530 Cucsa.101560 Cucsa.101610 Cucsa.101650
Cucsa.101660 Cucsa.101670 Cucsa.101720 Cucsa.101750 Cucsa.101760 Cucsa.101770 Cucsa.101820 Cucsa.101840 Cucsa.101850 Cucsa.101890 Cucsa.101920 Cucsa.101940 Cucsa.102000 Cucsa.102020 Cucsa.102030 Cucsa.102050 Cucsa.102070 Cucsa.102090 Cucsa.102140 Cucsa.102170 Cucsa.102190 Cucsa.102200 Cucsa.102210 Cucsa.102260 Cucsa.102280
Cucsa.102300 Cucsa.102310 Cucsa.102330 Cucsa.102340 Cucsa.102350 Cucsa.102360 Cucsa.102380 Cucsa.102390 Cucsa.102400 Cucsa.102410 Cucsa.102420 Cucsa.102430 Cucsa.102480 Cucsa.102510 Cucsa.102540 Cucsa.102550 Cucsa.102560 Cucsa.102580 Cucsa.102590 Cucsa.102600 Cucsa.102610 Cucsa.102620 Cucsa.102630 Cucsa.102650 Cucsa.102670
Cucsa.102700 Cucsa.102710 Cucsa.102720 Cucsa.102750 Cucsa.102780 Cucsa.102810 Cucsa.102830 Cucsa.102870 Cucsa.102920 Cucsa.102930 Cucsa.102990 Cucsa.103000 Cucsa.103020 Cucsa.103030 Cucsa.103040 Cucsa.103050 Cucsa.103060 Cucsa.103070 Cucsa.103080 Cucsa.103090 Cucsa.103100 Cucsa.103110 Cucsa.103130 Cucsa.103150 Cucsa.103200
